A KEGG organism pathway
Organism: Symphalangus syndactylus (siamang) (Eukaryotes > Animals > Mammals > Primates)
The steps and any description are KEGG's general ones. This genome's genes are matched to them by orthology.

Genes:
  NEU1 (129473426): sialidase-1 [K01186; EC 3.2.1.18]
  MAN2C1 (129482227): (RefSeq) alpha-mannosidase 2C1 isoform X1 [K01191; EC 3.2.1.24]
  MANBA (129492055): beta-mannosidase [K01192; EC 3.2.1.25]
  134733917: glucosylceramidase [K01201; EC 3.2.1.45]
  FUCA1 (129472255): alpha-L-fucosidase [K01206; EC 3.2.1.51]
  FUCA2 (129474610): alpha-L-fucosidase [K01206; EC 3.2.1.51]
  ENGASE (129462146): mannosyl-glycoprotein endo-beta-N-acetylglucosaminidase [K01227; EC 3.2.1.96]
  AGA (129481277): N4-(beta-N-acetylglucosaminyl)-L-asparaginase [K01444; EC 3.5.1.26]
  GLB1 (129485337): beta-galactosidase [K12309; EC 3.2.1.23]
  MAN2B1 (129459896): lysosomal alpha-mannosidase [K12311; EC 3.2.1.24]
  MAN2B2 (129464456): epididymis-specific alpha-mannosidase [K12312; EC 3.2.1.24]
  NEU3 (129484627): sialidase-2/3/4 [K12357; EC 3.2.1.18]
  NEU2 (129487277): sialidase-2/3/4 [K12357; EC 3.2.1.18]
  NEU4 (129488691): sialidase-2/3/4 [K12357; EC 3.2.1.18]
  HEXB (129468403): hexosaminidase [K12373; EC 3.2.1.52]
  HEXA (129482302): hexosaminidase [K12373; EC 3.2.1.52]
  HEXD (129462728): hexosaminidase [K14459; EC 3.2.1.52]
  GBA2 (129490180): non-lysosomal glucosylceramidase [K17108; EC 3.2.1.45]

The pathway described above: Other glycan degradation - Symphalangus syndactylus (siamang)
KEGG pathway ssyn00511
Class: Metabolism > Glycan biosynthesis and metabolism
